MapMan bin: External stimuli response > pathogen > defense mechanisms > pathogen polygalacturonase inhibitor (PGIP)
Species: Brassica rapa
Database: MapMan bin assignment (PLAZA 5.0)
Identifier: 26.9.3.4
Parent bin: External stimuli response > pathogen > defense mechanisms

Genes assigned to this bin (13):
- BraA03t09658Z
- BraA10t44990Z
- BraA05t22515Z
- BraA02t04896Z
- BraA10t44991Z
- BraA03t09659Z
- BraA10t44992Z
- BraA03t09657Z
- BraA03t09660Z
- BraA05t22514Z
- BraA10t44994Z
- BraA05t22516Z
- BraA10t44993Z
